One subsystem of EMBL GEMs Kaistia adipata DSM 17808, a genome-scale metabolic model of Kaistia adipata DSM 17808: 44 reactions and 45 genes.
The model file names no subsystems; reactions are grouped by the subsystem or pathway that their identifiers have in BiGG, VMH, KEGG or MetaCyc, so a group may be only a fragment of its pathway.

1. Chloride transport out via proton antiport (2:1) (periplasm)
   H+ [cytosol] + 2 Chloride [periplasm] → 2 Chloride [cytosol] + H+ [periplasm]
   Genes: WP_035831732.1

2. Cuprous Oxidase (Cu+1), EC 1.16.3
   4 Cu+ + 4 H+ + O2 → 4 Cu2+ + 2 H2O  (periplasm)
   Genes: WP_029076412.1

3. Copper transport in via permease (no H+)
   Cu2+ [periplasm] → Cu2+ [cytosol]

4. Copper (Cu+2) ABC transporter (periplasm), EC 3.6.3.4
   ATP [cytosol] + Cu2+ [cytosol] + H2O [cytosol] → ADP [cytosol] + H+ [cytosol] + Phosphate [cytosol] + Cu2+ [periplasm]
   Genes: WP_029075683.1 or WP_051231569.1

5. FMNH2-dependent monooxygenase, EC 1.14.14.5
   Reduced FMN + Isethionic acid + O2 → FMN + Glycolaldehyde + H+ + H2O + Sulfite  (cytosol)
   Genes: WP_029076480.1

6. FMNH2-dependent monooxygenase (methanesulfonate), EC 1.14.14.5
   Reduced FMN + Methanesulfonate + O2 → Formaldehyde + FMN + H+ + H2O + Sulfite  (cytosol)
   Genes: WP_029076480.1

7. FMNH2-dependent monooxygenase (ethanesulfonate)
   Ethanesulfonate + Reduced FMN + O2 → Acetaldehyde + FMN + H+ + H2O + Sulfite  (cytosol)
   Genes: WP_029076480.1

8. FMNH2-dependent monooxygenase (butanesulfonate), EC 1.14.14.5
   Butanesulfonate + Reduced FMN + O2 → Butanal + FMN + H+ + H2O + Sulfite  (cytosol)
   Genes: WP_029076480.1

9. Fe-enterobactin transport via ABC system (periplasm), EC 3.6.3.34
   ATP [cytosol] + H2O [cytosol] + Fe-enterobactin [periplasm] → ADP [cytosol] + Fe-enterobactin [cytosol] + H+ [cytosol] + Phosphate [cytosol]

10. Fe-enterobactin reduction (Fe(III)-unloading)
   FADH2 + 2 Fe-enterobactin → 2 Enterochelin + FAD + 2 Fe2+ + 2 H+  (cytosol)

11. Iron (Fe+2) transport out via proton antiport (periplasm)
   Fe2+ [cytosol] + H+ [periplasm] → H+ [cytosol] + Fe2+ [periplasm]
   Genes: WP_051231944.1

12. Iron (II) transport via ABC system (periplasm)
   ATP [cytosol] + H2O [cytosol] + Fe2+ [periplasm] → ADP [cytosol] + Fe2+ [cytosol] + H+ [cytosol] + Phosphate [cytosol]
   Genes: WP_029074197.1

13. Ferroxidase, EC 1.16.3.1
   4 Fe2+ + 4 H+ + O2 → 4 Fe3+ + 2 H2O  (periplasm)
   Genes: WP_029076412.1

14. Iron (III) transport via ABC system (periplasm to cytoplasm), EC 3.6.3.30
   ATP [cytosol] + H2O [cytosol] + Fe3+ [periplasm] → ADP [cytosol] + Fe3+ [cytosol] + H+ [cytosol] + Phosphate [cytosol]
   Genes: WP_029074560.1 and WP_029074561.1 and WP_029075931.1

15. Enterochelin transport (secretion periplasm)
   Enterochelin [periplasm] + H+ [periplasm] → H+ [cytosol] + Enterochelin [extracellular space]
   Genes: WP_029074348.1 or WP_084639828.1

16. Mercury (Hg+2) ABC transporter (periplasm)
   ATP [cytosol] + H2O [cytosol] + Hg2+ [cytosol] → ADP [cytosol] + H+ [cytosol] + Phosphate [cytosol] + Hg2+ [periplasm]
   Genes: WP_029075683.1

17. Mercury (Hg+2) transport out via proton antiport (periplasm)
   Hg2+ [cytosol] + H+ [periplasm] → H+ [cytosol] + Hg2+ [periplasm]
   Genes: WP_051231944.1

18. Magnesium (+2) transport in via diffusion
   Magnesium [periplasm] → Magnesium [cytosol]
   Genes: WP_029076308.1

19. Magnesium (Mg+2) ABC transporter (ubtake, periplasm), EC 3.6.3.2
   ATP [cytosol] + H2O [cytosol] + Magnesium [periplasm] → ADP [cytosol] + H+ [cytosol] + Magnesium [cytosol] + Phosphate [cytosol]
   Genes: WP_029073835.1 or WP_029074051.1 or WP_084639991.1

20. Molybdate transport via ABC system (periplasm), EC 3.6.3.29
   ATP [cytosol] + H2O [cytosol] + Molybdate [periplasm] → ADP [cytosol] + H+ [cytosol] + Molybdate [cytosol] + Phosphate [cytosol]
   Genes: (WP_029073460.1 and WP_029073461.1 and WP_029077102.1) or (WP_029076323.1 and WP_029076324.1 and WP_084640121.1) or (WP_029073459.1 and WP_029073460.1 and WP_029073461.1 and WP_029077102.1) or (WP_029073460.1 and WP_029073461.1 and WP_029077102.1 and WP_029077105.1) or (WP_029077102.1 and WP_029077104.1 and WP_029077105.1 and WP_084640177.1)

21. Sodium transport out via proton antiport (cytoplasm to periplasm)
   Sodium [cytosol] + H+ [periplasm] → H+ [cytosol] + Sodium [periplasm]
   Genes: WP_029074208.1 or WP_029076160.1 or WP_029076178.1

22. Ammonia reversible transport (periplasm)
   Ammonium [periplasm] ⇌ Ammonium [cytosol]
   Genes: WP_029077282.1 (can also be spontaneous)

23. Nitrate transport in via nitrite antiport (periplasm)
   Nitrite [cytosol] + Nitrate [periplasm] → Nitrate [cytosol] + Nitrite [periplasm]
   Genes: WP_029075235.1

24. O2 transport via diffusion (periplasm)
   O2 [periplasm] ⇌ O2 [cytosol]
   Genes: none (spontaneous)

25. Phosphate transport via ABC system (uptake, periplasm), EC 3.6.3.27
   ATP [cytosol] + H2O [cytosol] + Phosphate [periplasm] → ADP [cytosol] + H+ [cytosol] + 2 Phosphate [cytosol]
   Genes: WP_029074348.1 and WP_029074349.1 and WP_029074350.1 and WP_035830452.1

26. Sulfate transport via ABC system (periplasm), EC 3.6.3.25
   ATP [cytosol] + H2O [cytosol] + Sulfate [periplasm] → ADP [cytosol] + H+ [cytosol] + Phosphate [cytosol] + Sulfate [cytosol]
   Genes: (WP_029073460.1 and WP_029073461.1 and WP_029077102.1) or (WP_029076323.1 and WP_029076324.1 and WP_084640121.1) or (WP_029073459.1 and WP_029073460.1 and WP_029073461.1 and WP_029077102.1) or (WP_029073460.1 and WP_029073461.1 and WP_029077102.1 and WP_029077105.1) or (WP_029077102.1 and WP_029077104.1 and WP_029077105.1 and WP_084640177.1)

27. Thiosulfate transport via ABC system (periplasm), EC 3.6.3.25
   ATP [cytosol] + H2O [cytosol] + Thiosulfate [periplasm] → ADP [cytosol] + H+ [cytosol] + Phosphate [cytosol] + Thiosulfate [cytosol]
   Genes: (WP_029073460.1 and WP_029073461.1 and WP_029077102.1) or (WP_029073459.1 and WP_029073460.1 and WP_029073461.1 and WP_029077102.1) or (WP_029073460.1 and WP_029073461.1 and WP_029077102.1 and WP_029077105.1) or (WP_029077102.1 and WP_029077104.1 and WP_029077105.1 and WP_084640177.1)

28. Zinc (Zn+2) ABC transporter, efflux (periplasm), EC 3.6.3.5
   ATP [cytosol] + H2O [cytosol] + Zinc [cytosol] → ADP [cytosol] + H+ [cytosol] + Phosphate [cytosol] + Zinc [periplasm]
   Genes: WP_029075683.1

29. Zinc (Zn+2) transport out via proton antiport (periplasm)
   Zinc [cytosol] + H+ [periplasm] → H+ [cytosol] + Zinc [periplasm]
   Genes: WP_029075777.1 or WP_051231944.1

30. Cadmium (Cd+2) ABC transporter (periplasm), EC 3.6.3.46
   ATP [cytosol] + Cadmium [cytosol] + H2O [cytosol] → ADP [cytosol] + H+ [cytosol] + Phosphate [cytosol] + Cadmium [periplasm]
   Genes: WP_029075683.1

31. Cadmium (+2) transport in via permease (no H+)
   Cadmium [periplasm] → Cadmium [cytosol]

32. Cadmium (Cd+2) transport out via proton antiport (periplasm)
   Cadmium [cytosol] + H+ [periplasm] → H+ [cytosol] + Cadmium [periplasm]
   Genes: WP_029075777.1 or WP_051231944.1

33. Cobalt (Co+2) ABC transporter (periplasm)
   ATP [cytosol] + Co2+ [cytosol] + H2O [cytosol] → ADP [cytosol] + H+ [cytosol] + Phosphate [cytosol] + Co2+ [periplasm]
   Genes: WP_029075683.1 or WP_084639938.1

34. Cobalt transport in via permease (no H+)
   Co2+ [periplasm] → Co2+ [cytosol]
   Genes: WP_029076308.1

35. Cobalt (Co+2) transport out via proton antiport (periplasm)
   Co2+ [cytosol] + H+ [periplasm] → H+ [cytosol] + Co2+ [periplasm]
   Genes: WP_029075777.1 or WP_051231944.1

36. Potassium ABC transporter (periplasm), EC 3.6.3.12
   ATP [cytosol] + H2O [cytosol] + Potassium [periplasm] → ADP [cytosol] + H+ [cytosol] + Potassium [cytosol] + Phosphate [cytosol]
   Genes: WP_029075286.1 and WP_029075287.1 and WP_029075288.1

37. Potassium transport out via proton antiport (periplasm)
   Potassium [cytosol] + H+ [periplasm] → H+ [cytosol] + Potassium [periplasm]
   Genes: WP_029074208.1 or WP_029075797.1 or WP_029076160.1 or WP_029076178.1

38. Potassium transport in via proton symport (periplasm)
   H+ [periplasm] + Potassium [periplasm] → H+ [cytosol] + Potassium [cytosol]
   Genes: WP_029075486.1

39. Manganese (Mn+2) transport out via proton antiport (periplasm)
   Mn2+ [cytosol] + H+ [periplasm] → H+ [cytosol] + Mn2+ [periplasm]
   Genes: WP_029075777.1 or WP_051231944.1

40. Manganese Mn2 transport via ABC system periplasm, EC 3.6.3.35
   ATP [cytosol] + H2O [cytosol] + Mn2+ [periplasm] → ADP [cytosol] + H+ [cytosol] + Mn2+ [cytosol] + Phosphate [cytosol]
   Genes: WP_029076002.1 and WP_029076003.1 and WP_051231774.1 and WP_051231776.1

41. Nickle (Ni+2) ABC transporter (periplasm), EC 3.6.3.24
   ATP [cytosol] + H2O [cytosol] + Nickel [cytosol] → ADP [cytosol] + H+ [cytosol] + Phosphate [cytosol] + Nickel [periplasm]
   Genes: WP_029075683.1

42. Nickel (+2) transport in via permease (no H+)
   Nickel [periplasm] → Nickel [cytosol]
   Genes: WP_029076308.1

43. Nickle (Ni+2) transport out via proton antiport (periplasm)
   Nickel [cytosol] + H+ [periplasm] → H+ [cytosol] + Nickel [periplasm]
   Genes: WP_029075777.1 or WP_051231944.1

44. Nickel transport via ABC system (uptake, periplasm), EC 3.6.3.24
   ATP [cytosol] + H2O [cytosol] + Nickel [periplasm] → ADP [cytosol] + H+ [cytosol] + Nickel [cytosol] + Phosphate [cytosol]
   Genes: WP_084639991.1

Genes: WP_029075683.1, WP_029075777.1, WP_051231944.1, WP_035831732.1, WP_084639938.1, WP_029076308.1, WP_029076412.1, WP_051231569.1, WP_029076480.1, WP_029074197.1, WP_029074560.1, WP_029074561.1, WP_029075931.1, WP_029074348.1, WP_084639828.1, WP_029075286.1, WP_029075287.1, WP_029075288.1, WP_029075486.1, WP_029074208.1, WP_029075797.1, WP_029076160.1, WP_029076178.1, WP_029073835.1, WP_029074051.1, WP_084639991.1, WP_029076002.1, WP_029076003.1, WP_051231774.1, WP_051231776.1, WP_029073460.1, WP_029073461.1, WP_029077102.1, WP_029076323.1, WP_029076324.1, WP_084640121.1, WP_029073459.1, WP_029077105.1, WP_029077104.1, WP_084640177.1, WP_029077282.1, WP_029075235.1, WP_029074349.1, WP_029074350.1, WP_035830452.1

Subsystem: Inorganic Ion Transport and Metabolism